MapMan bin: RNA processing > organelle machinery > RNA modification > C-to-U RNA editing > PPR-type RNA editing factor activities > RNA editing factor (SLG1)
Species: Zoysia japonica ssp. nagirizaki
Database: MapMan bin assignment (PLAZA 5.0)
Identifier: 16.11.3.3.4.31
Parent bin: RNA processing > organelle machinery > RNA modification > C-to-U RNA editing > PPR-type RNA editing factor activities

Genes assigned to this bin (1):
- Zjn_sc00006.1.g02750.1.cf.mkhc
